Menaquinone biosynthesis in Amycolatopsis camponoti

Class: Quinol/quinone metabolism. Proteins placed by automatic annotation (unreviewed entries).

Sub-pathway: menaquinol from 1,4-dihydroxy-2-naphthoate
Step 1 of 2: 1,4-dihydroxy-2-naphthoate polyprenyltransferase (EC 2.5.1.74). Genes: menA (AA23TX_08938, A0A6I8M838)
  an all-trans-polyprenyl diphosphate + 1,4-dihydroxy-2-naphthoate + H(+) = a 2-demethylmenaquinol + CO2 + diphosphate [RHEA:26478]
Step 2 of 2: demethylmenaquinone methyltransferase (EC 2.1.1.163). Genes: menG (AA23TX_08949, A0A6I8M5K6)
  a 2-demethylmenaquinol + S-adenosyl-L-methionine = a menaquinol + S-adenosyl-L-homocysteine + H(+) [RHEA:42640]

Not placed at a step:
Member: o-succinylbenzoate synthase (EC 4.2.1.113). Genes: menC (AA23TX_00095, A0A6I8LCX4)
  (1R,6R)-6-hydroxy-2-succinyl-cyclohexa-2,4-diene-1-carboxylate = 2-succinylbenzoate + H2O [RHEA:10196]
Member: 2-succinyl-5-enolpyruvyl-6-hydroxy-3-cyclohexene-1-carboxylic-acid synthase (EC 2.2.1.9). Genes: menD (AA23TX_08942, A0A6I8M2X5)
  isochorismate + 2-oxoglutarate + H(+) = 5-enolpyruvoyl-6-hydroxy-2-succinyl-cyclohex-3-ene-1-carboxylate + CO2 [RHEA:25593]
Member: 1,4-dihydroxy-2-naphthoyl-CoA synthase (EC 4.1.3.36). Genes: menB (AA23TX_08941, A0A6I8M413)
  2-succinylbenzoyl-CoA + H(+) = 1,4-dihydroxy-2-naphthoyl-CoA + H2O [RHEA:26562]
Other members. Genes: AA23TX_07449 (A0A6I8M1K6)
